A pathway in Equus caballus.

How the pathway is wired (the order is not curated; it follows the arrows of the diagram):
1. Cibacron blue -| CRYL1 (PMID 15809331)
2. Malonate -| CRYL1 (PMID 15809331)
3. L-gulonate => 3-dehydro-L-gulonate (catalysed by CRYL1; Rhea 12889; PMID 15809331)

Also drawn, without a connecting line: NADH; NAD+

Members (1): CRYL1

Compounds: NAD+, Cibacron blue, 3-dehydro-L-gulonate, Malonate, NADH, L-gulonate

Pathway name: 13q12 or CRYL1 copy number variation
Equus caballus pathway, WikiPathways WP5405
This pathway was inferred from Homo sapiens pathway WP5405.gpml (WP5405_r140819) with a 100.0% conversion rate.
Classified as: disease pathway; chromosomal deletion syndrome; disease of mental health; chromosomal duplication syndrome

Deletion or duplication of the CRYL1 gene located at chromosome 13q12 (chr13:20977806-21100012 (GRCh37)) is a risk factor for psychiatric disorders (Kirov et al. 2014).

References:
- Ishikura S et al. (2005) Structural and functional characterization of rabbit and human L-gulonate 3-dehydrogenase. J Biochem. PMID 15809331